Organism: Acromyrmex echinatior. Proteins placed by automatic annotation (unreviewed entries).

Sub-pathway: (R)-mevalonate from acetyl-CoA
Step 2 of 3: hydroxymethylglutaryl-CoA synthase (EC 2.3.3.10). Genes: G5I_12809 (F4X3B5)
  acetoacetyl-CoA + acetyl-CoA + H2O = (3S)-3-hydroxy-3-methylglutaryl-CoA + CoA + H(+) [RHEA:10188]
Step 3 of 3: hydroxymethylglutaryl-CoA reductase (NADPH) (EC 1.1.1.34). Genes: G5I_13347 (F4X4S5)
  (R)-mevalonate + 2 NADP(+) + CoA = (3S)-3-hydroxy-3-methylglutaryl-CoA + 2 NADPH + 2 H(+) [RHEA:15989]

Pathway: (R)-mevalonate biosynthesis (metabolic intermediate biosynthesis) in Acromyrmex echinatior.
